Chromatin organisation > post-translational histone modification > histone acetylation > NuA4 histone acetyltransferase complex > TINTIN module
Salvia bowleyana, MapMan bin assignment (PLAZA 5.0)

Identifier: 12.3.1.1.3
Parent bin: Chromatin organisation > post-translational histone modification > histone acetylation > NuA4 histone acetyltransferase complex
Child terms with annotated genes: Chromatin organisation > post-translational histone modification > histone acetylation > NuA4 histone acetyltransferase complex > TINTIN module > component EAF7 (1); Chromatin organisation > post-translational histone modification > histone acetylation > NuA4 histone acetyltransferase complex > TINTIN module > methylation reader component MRG (3)

Chromatin organisation > post-translational histone modification > histone acetylation > NuA4 histone acetyltransferase complex > TINTIN module > component EAF7 (1):
- SalBow2G0810

Chromatin organisation > post-translational histone modification > histone acetylation > NuA4 histone acetyltransferase complex > TINTIN module > methylation reader component MRG (3):
- SalBow6G3321
- SalBow5G0895
- SalBow5G0517
